Organism: Oceanicoccus sagamiensis NBRC 107125, genome GCF_002117105.1 (Gammaproteobacteria); 8 of 12 orthologous groups of one pathway present.

- MetL1, Aspartate kinase (COG0527; EC 2.7.2.4): BST96_RS12155 (WP_085758970.1, 411 aa)
- Asd, Aspartate-semialdehyde dehydrogenase (COG0136; EC 1.2.1.11): BST96_RS18600 (WP_085760129.1, 370 aa)
- DapA, 4-hydroxy-tetrahydrodipicolinate synthase (COG0329; EC 4.3.3.7): BST96_RS11715 (WP_085758888.1, 292 aa)
- DapB, 4-hydroxy-tetrahydrodipicolinate reductase (COG0289; EC 1.17.1.8): BST96_RS03675 (WP_085760467.1, 268 aa)
- DapD, Tetrahydrodipicolinate N-succinyltransferase (COG2171; EC 2.3.1.117): BST96_RS13100 (WP_085759140.1, 345 aa)
- DapF, Diaminopimelate epimerase (COG0253; EC 5.1.1.7): BST96_RS08425 (WP_085758279.1, 277 aa)
- ARO8, 2-aminoadipate aminotransferase (COG1167; EC 2.6.1.39): BST96_RS11555 (WP_085758856.1, 427 aa)
- LysX, LysW-2-aminoadipate ligase (COG0189; EC 6.3.2.43): BST96_RS06075 (WP_085757834.1, 318 aa)
Not found in this genome: AbgB (COG1473), LysA (COG0019), Lys2b (COG3320), Saccharopine reductase (COG1748)

Pathway or system: Lysine biosynthesis.
